Organism: Glycine max
Source: MapMan bin assignment (MapMan store resource 533)

Genes assigned to this bin (2):
- LOC100499959 (uncharacterized LOC100499959)
- LOC100782305 (50S ribosomal protein L31, chloroplastic-like)

MapMan bin: Protein biosynthesis > organelle machinery > plastidial ribosome biogenesis > large ribosomal subunit proteome > component bL31c
Identifier: 17.6.2.2.26
Parent bin: Protein biosynthesis > organelle machinery > plastidial ribosome biogenesis > large ribosomal subunit proteome
